4-aminobutanoate degradation in Odocoileus virginianus

Class: Amino-acid degradation. Proteins placed by automatic annotation (unreviewed entries).

Member: succinate-semialdehyde dehydrogenase (NAD(+)) (EC 1.2.1.24); succinate-semialdehyde dehydrogenase [NAD(P)(+)] (EC 1.2.1.16). Genes: ALDH5A1 (A0A6J0XG39)
  succinate semialdehyde + NAD(+) + H2O = succinate + NADH + 2 H(+) [RHEA:13217]
